# RNA degradation - Vibrio atlanticus
KEGG pathway vsp03018
Organism: Vibrio atlanticus (Prokaryotes > Bacteria > other Gammaproteobacteria > Vibrio)
The steps and any description are KEGG's general ones. This genome's genes are matched to them by orthology.
Class: Genetic Information Processing > Folding, sorting and degradation

The correct processing, quality control and turnover of cellular RNA molecules are critical to many aspects in the expression of genetic information. In eukaryotes, two major pathways of mRNA decay exist and both pathways are initiated by poly(A) shortening of the mRNA. In the 5' to 3' pathway, this is followed by decapping which then permits the 5' to 3' exonucleolytic degradation of transcripts. In the 3' to 5' pathway, the exosome, a large multisubunit complex, plays a key role. The exosome exists in archaeal cells, too. In bacteria, endoribonuclease E, a key enzyme involved in RNA decay and processing, organizes a protein complex called degradosome. RNase E or R interacts with the phosphate-dependent exoribonuclease polynucleotide phosphorylase, DEAD-box helicases, and additional factors in the RNA-degrading complex.

Genes
VS_0523: Probable (di)nucleoside polyphosphate hydrolase [K08311; EC 3.6.1.-]
VS_1016: ribonuclease E [K08300; EC 3.1.26.12]
VS_3073: ATP-dependent RNA helicase RhlB [K03732; EC 5.6.2.7]
VS_2607: Enolase [K01689; EC 4.2.1.11]
VS_2478: polyribonucleotide nucleotidyltransferase [K00962; EC 2.7.7.8]
VS_1172: putative ATP-dependent RNA helicase [K11927; EC 5.6.2.7]
VS_II0321: ATP-dependent RNA helicase [K11927; EC 5.6.2.7]
VS_II0568: Superfamily II DNA and RNA helicase [K11927; EC 5.6.2.7]
VS_II0776: putative ATP-dependent RNA helicase [K11927; EC 5.6.2.7]
VS_II0799: ATP-dependent RNA helicase [K11927; EC 5.6.2.7]
VS_II1158: ATP-dependent RNA helicase [K11927; EC 5.6.2.7]
VS_0278: Ribonuclease R [K12573; EC 3.1.13.1]
VS_II1137: ATP-dependent RNA helicase [K05592; EC 5.6.2.7]
VS_0703: ATP-dependent DNA helicase recQ [K03654; EC 5.6.2.4]
VS_3077: RecQ [K03654; EC 5.6.2.4]
VS_3071: Transcription termination factor Rho [K03628]
VS_2913: 6-phosphofructokinase [K00850; EC 2.7.1.11]
VS_0651: Chaperone protein dnaK [K04043]
VS_0239: 60 kDa chaperonin (Protein Cpn60) (groEL protein) [K04077; EC 5.6.1.7]
VS_0270: RNA-binding protein Hfq [K03666]
VS_0583: Polyphosphate kinase [K00937; EC 2.7.4.1]
VS_2530: Poly(A) polymerase [K00970; EC 2.7.7.19]
